One subsystem of AGORA2 Prevotella copri CB7 DSM 18205, a genome-scale metabolic model of Prevotella copri CB7 DSM 18205, version 2.01: 8 reactions and 4 genes.
Reactions are grouped by the subsystem they have in other AGORA2 strains.

reaction | equation | compartment | EC | gene rule | PMID
ATP synthase (four protons for one ATP), periplasmatic | ADP [cytoplasm] + 4 H+ [periplasm] + phosphate [cytoplasm] → ATP [cytoplasm] + H2O [cytoplasm] + 3 H+ [cytoplasm] | several | - | - | -
cytochrome oxidase bd (ubiquinol-8: 2 protons), periplasmatic | 2 H+ [cytoplasm] + 0.5 O2 [cytoplasm] + Ubiquinol-8 [cytoplasm] → H2O [cytoplasm] + 2 H+ [periplasm] + Ubiquinone-8 [cytoplasm] | several | - | - | -
hydrogenase (ubiquinone-8: 2 protons), periplasmatic | Hydrogen [cytoplasm] + 2 H+ [cytoplasm] + Ubiquinone-8 [cytoplasm] → 2 H+ [periplasm] + Ubiquinol-8 [cytoplasm] | several | - | - | -
NADH dehydrogenase (ubiquinone-8 ) | H+ + NADH + Ubiquinone-8 → NAD+ + Ubiquinol-8 | cytoplasm | 1.6.5.3 | 537011.5.peg.1405 or 537011.5.peg.3739 or 537011.5.peg.5475 or 537011.5.peg.594 | -
NADH dehydrogenase (ubiquinone-8 & 3.5 protons), periplasmatic | 4.5 H+ [cytoplasm] + NADH [cytoplasm] + Ubiquinone-8 [cytoplasm] → 3.5 H+ [periplasm] + NAD+ [cytoplasm] + Ubiquinol-8 [cytoplasm] | several | - | - | -
NADH dehydrogenase (demethylmenaquinone-8 & 0 protons) | 2-Demethylmenaquinone 8 + H+ + NADH → 2-Demethylmenaquinol 8 + NAD+ | cytoplasm | 1.6.5.3 | 537011.5.peg.1405 or 537011.5.peg.3739 or 537011.5.peg.5475 or 537011.5.peg.594 | -
cytochrome oxidase bd (menaquinol-8: 2 protons), periplasmatic | 2 H+ [cytoplasm] + Menaquinol 8 [cytoplasm] + 0.5 O2 [cytoplasm] → H2O [cytoplasm] + 2 H+ [periplasm] + Menaquinone 8 [cytoplasm] | several | - | - | -
NADH dehydrogenase (menaquinone-8 & 0 protons) | H+ + Menaquinone 8 + NADH → Menaquinol 8 + NAD+ | cytoplasm | 1.6.5.3 | 537011.5.peg.1405 or 537011.5.peg.3739 or 537011.5.peg.5475 or 537011.5.peg.594 | -

Subsystem: Respiration